One subsystem of AGORA2 Clostridium asparagiforme DSM 15981, a genome-scale metabolic model of Clostridium asparagiforme DSM 15981, version 2.01: 5 reactions and 13 genes.

reaction | equation | compartment | EC | gene rule | PMID
D-Fructose 1-Phosphate D-Glyceraldehyde-3-Phosphate-Lyase | D-Fructose 1-phosphate <-> Dihydroxyacetone phosphate + D-Glyceraldehyde | cytosol | 4.1.2.13 | 518636.5.peg.2903 or 518636.5.peg.300 or (518636.5.peg.3963 and 518636.5.peg.3964) or 518636.5.peg.4007 | -
Hexokinase (D-Fructose:ATP) | ATP + D-Fructose -> ADP + D-Fructose 6-phosphate + H+ | cytosol | 2.7.1.1, 2.7.1.4 | - | -
Mannose-6-Phosphate Isomerase | D-Mannose 6-phosphate <-> D-Fructose 6-phosphate | cytosol | 5.3.1.8 | (518636.5.peg.2752 and 518636.5.peg.2758) or 518636.5.peg.2928 or (518636.5.peg.3140 and 518636.5.peg.3142) | -
Mannose-1-Phosphate Guanylyltransferase (GDP) | GDP + H+ + D-Mannose 1-phosphate -> GDP-alpha-D-mannose(2-) + phosphate | cytosol | 2.7.7.22 | 518636.5.peg.874 | -
Alpha-galactosidase (EC 3.2.1.22) | H2O + mannotriose (beta-1,4) <-> D-Galactose + Melibiose | cytosol | 3.2.1.22 | 518636.5.peg.170 or 518636.5.peg.2268 | -

Genes: 518636.5.peg.2903, 518636.5.peg.300, 518636.5.peg.3963, 518636.5.peg.3964, 518636.5.peg.4007, 518636.5.peg.874, 518636.5.peg.2752, 518636.5.peg.2758, 518636.5.peg.2928, 518636.5.peg.3140, 518636.5.peg.3142, 518636.5.peg.170, 518636.5.peg.2268

Subsystem: Fructose and mannose metabolism